Pyrimidine biosynthesis in Salinisphaera LB1

Genome GCF_003177035.1 (Gammaproteobacteria); 9 of 10 orthologous groups present.

- PyrB, Asparta (COG0540; Hte carbamoyltransferase, catalytic subunit): SALB1_RS17855 (WP_109995079.1, 325 aa)
- AllB, Dihydroorotase (COG0044; EC 3.5.2.3): SALB1_RS07545 (WP_109993311.1, 445 aa)
- PyrD, Dihydroorotate dehydrogenase (COG0167; EC 1.3.5.2): SALB1_RS15900 (WP_109994731.1, 337 aa)
- PyrE, Orotate phosphoribosyltransferase (COG0461; EC 2.4.2.10): SALB1_RS10450 (WP_109993814.1, 216 aa)
- PyrF, Orotidine-5'-phosphate decarboxylase (COG0284; EC 4.1.1.23): SALB1_RS02235 (WP_109992379.1, 240 aa)
- Adk, Adenylate kinase (COG0563; EC 2.7.4.3): SALB1_RS11120 (WP_179950658.1, 185 aa)
- PyrH, Uridylate kinase (COG0528; EC 2.7.4.22): SALB1_RS13950 (WP_109995455.1, 249 aa)
- Ndk, Nucleoside diphosphate kinase (COG0105; EC 2.7.4.6): SALB1_RS17445 (WP_109995006.1, 141 aa)
- PyrG, CTP synthase (UTP-ammonia lyase) (COG0504; EC 6.3.4.2): SALB1_RS14025 (WP_109994420.1, 547 aa)
Not found in this genome: PyrC (COG0418)
